Organism: Methylocaldum marinum. Proteins placed by automatic annotation (unreviewed entries).

Member: molybdopterin synthase (EC 2.8.1.12). Genes: sS8_3383 (A0A250KWH0)
  2 [molybdopterin-synthase sulfur-carrier protein]-C-terminal-Gly-aminoethanethioate + cyclic pyranopterin phosphate + H2O = molybdopterin + 2 [molybdopterin-synthase sulfur-carrier protein]-C-terminal Gly-Gly + 2 H(+) [RHEA:26333]
Member: molybdopterin molybdotransferase (EC 2.10.1.1). Genes: sS8_3067 (A0A250KTN2), sS8_3066 (A0A250KZ00), sS8_5306 (A0A250L0C8)
  adenylyl-molybdopterin + molybdate = Mo-molybdopterin + AMP + H(+) [RHEA:35047]
Member: GTP 3',8-cyclase (EC 4.1.99.22). Genes: moaA (sS8_2617, A0A250KSC7)
  GTP + AH2 + S-adenosyl-L-methionine = (8S)-3',8-cyclo-7,8-dihydroguanosine 5'-triphosphate + 5'-deoxyadenosine + L-methionine + A + H(+) [RHEA:49576]
Member: cyclic pyranopterin monophosphate synthase (EC 4.6.1.17). Genes: sS8_3766 (A0A250KVK1)
  (8S)-3',8-cyclo-7,8-dihydroguanosine 5'-triphosphate = cyclic pyranopterin phosphate + diphosphate [RHEA:49580]
Other members. Genes: sS8_2614 (A0A250KSL4)

Pathway: molybdopterin biosynthesis (cofactor biosynthesis) in Methylocaldum marinum.
